Propanoyl-CoA degradation in Sandaracinobacter neustonicus

Class: Metabolic intermediate metabolism. Proteins placed by automatic annotation (unreviewed entries).

Sub-pathway: succinyl-CoA from propanoyl-CoA
Step 1 of 3: propionyl-CoA carboxylase (EC 6.4.1.3). Genes: FJQ54_06060 (A0A501XPF1)
  propanoyl-CoA + hydrogencarbonate + ATP = (S)-methylmalonyl-CoA + ADP + phosphate + H(+) [RHEA:23720]
